Sulfur relay system - Paracoccus contaminans
KEGG pathway pcon04122
Organism: Paracoccus contaminans (Prokaryotes > Bacteria > Alphaproteobacteria > Paracoccus)
The steps and any description are KEGG's general ones. This genome's genes are matched to them by orthology.
Class: Genetic Information Processing > Folding, sorting and degradation

[Interactions and regulation (reference wiring, genes placed by orthology)]
  B0A89_09400 [iscS] activates B0A89_03065 [TST]/B0A89_10455 [TST].
  B0A89_09400 [iscS] activates B0A89_04950 [tusA].
  B0A89_02990 [moaD] binds B0A89_08350 [moeB]/B0A89_11455 [moeZR].
  B0A89_02990 [moaD] activates B0A89_02995 [MOCS2B].
  B0A89_09400 [iscS] activates B0A89_08350 [moeB]/B0A89_11455 [moeZR].

[Genes]
  B0A89_09400: aminotransferase [K04487; EC 2.8.1.7]
  B0A89_03065: 3-mercaptopyruvate sulfurtransferase [K01011; EC 2.8.1.1, 2.8.1.2]
  B0A89_10455: sulfurtransferase [K01011; EC 2.8.1.1, 2.8.1.2]
  B0A89_04950: preprotein translocase subunit TatB [K04085; EC 2.8.1.-]
  B0A89_01700: tRNA 2-thiouridine(34) synthase MnmA [K00566; EC 2.8.1.13]
  B0A89_02995: molybdenum cofactor biosynthesis protein MoaE [K03635; EC 2.8.1.12]
  B0A89_01445: GTP 3',8-cyclase MoaA [K03639; EC 4.1.99.22]
  B0A89_02990: molybdopterin converting factor subunit 1 [K03636]
  B0A89_08350: molybdopterin biosynthesis protein [K21029; EC 2.7.7.80]
  B0A89_11455: thiamine biosynthesis protein ThiF [K21147; EC 2.7.7.80, 2.7.7.-, 2.8.1.11, 2.8.1.-]
  B0A89_01160: cyclic pyranopterin monophosphate synthase MoaC [K03637; EC 4.6.1.17]
  B0A89_03615: molybdopterin adenylyltransferase [K03831; EC 2.7.7.75]
  B0A89_11470: thiamine biosynthesis protein ThiS [K03154]
